MapMan bin: DNA damage response > homologous recombination repair (HR) > DNA resection MRE11-RAD50-NBS1 (MRN) complex > component NBS1
Species: Solanum lycopersicum
Database: MapMan bin assignment (PLAZA 5.0)
Identifier: 14.3.3.3
Parent bin: DNA damage response > homologous recombination repair (HR) > DNA resection MRE11-RAD50-NBS1 (MRN) complex

Genes assigned to this bin (1):
- Solyc02g081520.3
